Organism: Roseospira navarrensis. Proteins placed by automatic annotation (unreviewed entries).

Sub-pathway: S-adenosyl-L-methionine from L-methionine
Step 1 of 1: methionine adenosyltransferase (EC 2.5.1.6). Genes: metK (GHC57_03190, A0A7X1ZBJ0), metK (GHC57_03010, A0A7X2D3D8)
  L-methionine + ATP + H2O = S-adenosyl-L-methionine + phosphate + diphosphate [RHEA:21080]

Pathway: S-adenosyl-L-methionine biosynthesis (amino-acid biosynthesis) in Roseospira navarrensis.
